EMBL GEMs Andreprevotia lacus DSM 23236: Murein Recycling
Organism: Andreprevotia lacus DSM 23236
25 reactions and 24 genes.
The model file names no subsystems; reactions are grouped by the subsystem or pathway that their identifiers have in BiGG, VMH, KEGG or MetaCyc, so a group may be only a fragment of its pathway.

1. Murein D,D-endopeptidase (murein5px4p) (periplasm)
   H2O + Two disacharide linked murein units, pentapeptide crosslinked tetrapeptide (A2pm->D-ala) (middle of chain) => Two linked disacharide pentapeptide and tetrapeptide murein units (uncrosslinked, middle of chain)  (periplasm)
   Genes: WP_084090221.1 or WP_084092483.1

2. Murein D,D-endopeptidase (murein4px4px4p) (periplasm)
   H2O + Three disacharide linked murein units (tetrapeptide crosslinked tetrapeptide (A2pm->D-ala) & tetrapeptide corsslinked tetrapeptide (A2pm->D-ala)) (middle of chain) => Three disacharide linked murein units (tetrapeptide crosslinked tetrapeptide (A2pm->D-ala), one uncrosslinked tetrapaptide) (middle of chain)  (periplasm)
   Genes: WP_084090221.1 or WP_084092483.1

3. Murein lytic transglycosylase (murein4px4p4p) (periplasm)
   Three disacharide linked murein units (tetrapeptide crosslinked tetrapeptide (A2pm->D-ala), one uncrosslinked tetrapaptide) (middle of chain) => N-Acetyl-D-glucosamine(anhydrous)N-Acetylmuramyl-tetrapeptide + Two disacharide linked murein units, tetrapeptide corsslinked tetrapeptide (A2pm->D-ala) (middle of chain)  (periplasm)
   Genes: WP_084088571.1 or WP_084089190.1 or WP_084089947.1 or WP_084090717.1 or WP_084091247.1 or WP_084092357.1 or WP_084092637.1

4. N-Acetyl-D-glucosamine(anhydrous)N-Acetylmuramyl-tetrapeptide amidase (periplasm)
   N-Acetyl-D-glucosamine(anhydrous)N-Acetylmuramyl-tetrapeptide + H2O => L-alanine-D-glutamate-meso-2,6-diaminoheptanedioate-D-alanine + N-Acetyl-D-glucosamine(anhydrous)N-Acetylmuramic acid  (periplasm)
   Genes: WP_084090545.1 or WP_084092865.1

5. GlcNAc-anhMurNAc transport in via proton symport (periplasm)
   N-Acetyl-D-glucosamine(anhydrous)N-Acetylmuramic acid [periplasm] + H+ [periplasm] => N-Acetyl-D-glucosamine(anhydrous)N-Acetylmuramic acid [cytosol] + H+ [cytosol]
   Genes: WP_084089788.1

6. N-Acetyl-D-glucosamine(anhydrous)N-Acetylmuramyl beta -1,4-N-acetylglucosaminidase
   N-Acetyl-D-glucosamine(anhydrous)N-Acetylmuramic acid + H2O => N-Acetyl-D-glucosamine + 1,6-anhydrous-N-Acetylmuramate  (cytosol)
   Genes: WP_084088867.1 or WP_084090341.1 or WP_084092656.1

7. N-acetylglucosamine kinase, EC 2.7.1.59
   N-Acetyl-D-glucosamine + ATP => N-Acetyl-D-glucosamine 6-phosphate + ADP + H+  (cytosol)

8. 1,6-anhydrous-N-Acetylmuramate kinase
   1,6-anhydrous-N-Acetylmuramate + ATP + H2O => N-acetylmuramate 6-phosphate + ADP + H+  (cytosol)
   Genes: WP_084090324.1

9. GlcNAc-anhMurNAc tetrapeptide transport in via proton symport (periplasm)
   N-Acetyl-D-glucosamine(anhydrous)N-Acetylmuramyl-tetrapeptide [periplasm] + H+ [periplasm] => N-Acetyl-D-glucosamine(anhydrous)N-Acetylmuramyl-tetrapeptide [cytosol] + H+ [cytosol]
   Genes: WP_084089788.1

10. N-Acetyl-D-glucosamine(anhydrous)N-Acetylmuramyl-tetrapeptide amidase
   N-Acetyl-D-glucosamine(anhydrous)N-Acetylmuramyl-tetrapeptide + H2O => L-alanine-D-glutamate-meso-2,6-diaminoheptanedioate-D-alanine + N-Acetyl-D-glucosamine(anhydrous)N-Acetylmuramic acid  (cytosol)
   Genes: WP_084092978.1

11. UDP-N-acetylmuramate:L-alanyl-gamma-D-glutamyl-meso-diaminopimelate-D-alanine ligase
   L-alanine-D-glutamate-meso-2,6-diaminoheptanedioate-D-alanine + ATP + UDP-N-acetylmuramate => ADP + H+ + Phosphate + UDP-N-acetylmuramoyl-L-alanyl-D-gamma-glutamyl-meso-2,6-diaminopimelate-D-alanine  (cytosol)
   Genes: WP_084092308.1

12. UDP-N-acetylmuramoyl-L-alanyl-D-gamma-glutamyl-meso-2,6-diaminopimelate-D-alanine L,D-carboxypeptidase
   H2O + UDP-N-acetylmuramoyl-L-alanyl-D-gamma-glutamyl-meso-2,6-diaminopimelate-D-alanine => D-Alanine + UDP-N-acetylmuramoyl-L-alanyl-D-gamma-glutamyl-meso-2,6-diaminopimelate  (cytosol)

13. N-Acetyl-D-glucosamine(anhydrous)N-Acetylmuramyl-tetrapeptide beta -1,4-N-acetylglucosaminidase
   N-Acetyl-D-glucosamine(anhydrous)N-Acetylmuramyl-tetrapeptide + H2O => N-Acetyl-D-glucosamine + 1,6-anhydrous-N-Acetylmuramyl-tetrapeptide  (cytosol)
   Genes: WP_084088867.1 or WP_084090341.1 or WP_084092656.1

14. Anhydrous-N-Acetylmuramyl-tetrapeptide amidase
   1,6-anhydrous-N-Acetylmuramyl-tetrapeptide + H2O => L-alanine-D-glutamate-meso-2,6-diaminoheptanedioate-D-alanine + 1,6-anhydrous-N-Acetylmuramate  (cytosol)
   Genes: WP_084092978.1

15. Murein D,D-endopeptidase (murein4px4p) (periplasm)
   H2O + Two disacharide linked murein units, tetrapeptide corsslinked tetrapeptide (A2pm->D-ala) (middle of chain) => Two linked disacharide tetrapeptide murein units (uncrosslinked, middle of chain)  (periplasm)
   Genes: WP_084090221.1 or WP_084092483.1

16. Murein lytic transglycosylase (murein4p4p) (periplasm)
   Two linked disacharide tetrapeptide murein units (uncrosslinked, middle of chain) => 2 N-Acetyl-D-glucosamine(anhydrous)N-Acetylmuramyl-tetrapeptide  (periplasm)
   Genes: WP_084088571.1 or WP_084089190.1 or WP_084089947.1 or WP_084090717.1 or WP_084091247.1 or WP_084092357.1 or WP_084092637.1

17. Murein L,D-endopeptidase (murein5px3p) (periplasm)
   H2O + Two disacharide linked murein units, pentapeptide corsslinked tripeptide (A2pm->A2pm) (middle of chain) => Two linked disacharide pentapeptide and tripeptide murein units (uncrosslinked, middle of chain)  (periplasm)
   Genes: WP_084088769.1 or WP_084089172.1 or WP_084090554.1 or WP_084091901.1 or WP_084091903.1 or WP_084092586.1

18. Murein lytic transglycosylase (murein4p3p) (periplasm)
   Two linked disacharide tetrapeptide and tripeptide murein units (uncrosslinked, middle of chain) => N-Acetyl-D-glucosamine(anhydrous)N-Acetylmuramyl-tripeptide + N-Acetyl-D-glucosamine(anhydrous)N-Acetylmuramyl-tetrapeptide  (periplasm)
   Genes: WP_084088571.1 or WP_084089190.1 or WP_084089947.1 or WP_084090717.1 or WP_084091247.1 or WP_084092357.1 or WP_084092637.1

19. N-Acetyl-D-glucosamine(anhydrous)N-Acetylmuramyl-tripeptide amidase (periplasm)
   N-Acetyl-D-glucosamine(anhydrous)N-Acetylmuramyl-tripeptide + H2O => L-alanine-D-glutamate-meso-2,6-diaminoheptanedioate + N-Acetyl-D-glucosamine(anhydrous)N-Acetylmuramic acid  (periplasm)
   Genes: WP_084090545.1 or WP_084092865.1

20. GlcNAc-anhMurNAc tripeptide transport in via proton symport (periplasm)
   N-Acetyl-D-glucosamine(anhydrous)N-Acetylmuramyl-tripeptide [periplasm] + H+ [periplasm] => N-Acetyl-D-glucosamine(anhydrous)N-Acetylmuramyl-tripeptide [cytosol] + H+ [cytosol]
   Genes: WP_084089788.1

21. N-Acetyl-D-glucosamine(anhydrous)N-Acetylmuramyl-tripeptide amidase
   N-Acetyl-D-glucosamine(anhydrous)N-Acetylmuramyl-tripeptide + H2O => L-alanine-D-glutamate-meso-2,6-diaminoheptanedioate + N-Acetyl-D-glucosamine(anhydrous)N-Acetylmuramic acid  (cytosol)
   Genes: WP_084092978.1

22. UDP-N-acetylmuramate:L-alanyl-gamma-D-glutamyl-meso-diaminopimelate ligase
   L-alanine-D-glutamate-meso-2,6-diaminoheptanedioate + ATP + UDP-N-acetylmuramate => ADP + H+ + Phosphate + UDP-N-acetylmuramoyl-L-alanyl-D-gamma-glutamyl-meso-2,6-diaminopimelate  (cytosol)
   Genes: WP_084092308.1

23. N-Acetyl-D-glucosamine(anhydrous)N-Acetylmuramyl-tripeptide beta -1,4-N-acetylglucosaminidase
   N-Acetyl-D-glucosamine(anhydrous)N-Acetylmuramyl-tripeptide + H2O => N-Acetyl-D-glucosamine + 1,6-anhydrous-N-Acetylmuramyl-tripeptide  (cytosol)
   Genes: WP_084088867.1 or WP_084090341.1 or WP_084092656.1

24. Anhydrous-N-Acetylmuramyl-tripeptide amidase
   1,6-anhydrous-N-Acetylmuramyl-tripeptide + H2O => L-alanine-D-glutamate-meso-2,6-diaminoheptanedioate + 1,6-anhydrous-N-Acetylmuramate  (cytosol)
   Genes: WP_084092978.1

25. Murein lytic transglycosylase (murein3p3p) (periplasm)
   Two linked disacharide tripeptide murein units (uncrosslinked, middle of chain) => 2 N-Acetyl-D-glucosamine(anhydrous)N-Acetylmuramyl-tripeptide  (periplasm)
   Genes: WP_084088571.1 or WP_084089190.1 or WP_084089947.1 or WP_084090717.1 or WP_084091247.1 or WP_084092357.1 or WP_084092637.1